MapMan bin: Redox homeostasis > thiol-based redox regulation > thioredoxin activities > Z-type thioredoxin
Species: Chara braunii
Database: MapMan bin assignment (PLAZA 5.0)
Identifier: 10.4.3.7
Parent bin: Redox homeostasis > thiol-based redox regulation > thioredoxin activities

Genes assigned to this bin (1):
- CBR_g51450
